EMBL GEMs Oceanibulbus indolifex HEL 45: Phenylalanine metabolism
Organism: Oceanibulbus indolifex HEL 45
3 reactions and 7 genes.
The model file names no subsystems; reactions are grouped by the subsystem or pathway that their identifiers have in BiGG, VMH, KEGG or MetaCyc, so a group may be only a fragment of its pathway.

1. Phenylacetyl-CoA oxygenase/reductase
   H2 + O2 + Phenylacetyl-CoA -> 1,2-Dihydroxy-1,2-dihydrophenylacetyl-CoA  (cytosol)
   Genes: WP_007118519.1 and WP_007118520.1 and WP_007118523.1 and WP_040700407.1 and WP_083804547.1

2. L-Phenylalanine carboxy-lyase, EC 4.1.1.53
   H+ + L-Phenylalanine -> CO2 + Phenethylamine  (cytosol)
   Genes: WP_007118498.1

3. Phenethylamine oxidase, EC 1.4.3.6
   H2O + O2 + Phenethylamine -> Hydrogen peroxide + Ammonium + Phenylacetaldehyde  (cytosol)
   Genes: WP_007120216.1